Organism: Homo sapiens
Evidence: text mining, prediction, high-throughput screens or automatic expansion of pathway diagrams; not curated as such by hand

Text-mined or predicted regulation:
- HNF1B (Hepatocyte nuclear factor 1-beta) induces transcription of [this gene product] [ExTRI; PMID 1363228, 15001636, 15486044, 16793932]
- AR (Androgen receptor) induces transcription of [this gene product] [ExTRI, RegNetwork, TRED, DoRothEA confidence D; PMID 23056316]
- CDX2 (Homeobox protein CDX-2) induces transcription of [this gene product] [GEREDB; PMID 16788384]
- NCOA1 (Nuclear receptor coactivator 1) induces transcription of [this gene product] [GEREDB; PMID 9812974]
- NCOA2 (Nuclear receptor coactivator 2) induces transcription of [this gene product] [GEREDB; PMID 9812974]
- NFIC (Nuclear factor 1 C-type) induces transcription of [this gene product] [GEREDB; PMID 9174162]
- Transcription factors without a cited paper, each regulates transcription of [this gene product]: ADNP, ETV4, MBD1, ZC3H8 [ReMap, DoRothEA confidence D]; CEBPA, MITF, STAT1 [PAZAR, DoRothEA confidence D]; E2F6, FOS, GATA2, MAX, TAL1, USF1, YY1 [ENCODE-distal]; RARA [RegNetwork, TRED, DoRothEA confidence D]; SP1 [ENCODE-proximal]

Target: HNF1A
Identifier: P20823
Protein name: Hepatocyte nuclear factor 1-alpha